EMBL GEMs Nonlabens dokdonensis DSW 6: genome-scale metabolic model of Nonlabens dokdonensis DSW 6
Built automatically with CarveMe from the RefSeq genome (Machado et al. 2018, PMID 30192979).

The model has 1365 reactions, 1022 metabolites and 527 genes. Metabolites by compartment: cytosol 738, periplasm 154, extracellular space 130.
The model file names no subsystems; reactions are grouped by the subsystem or pathway that their identifiers have in BiGG, VMH, KEGG or MetaCyc, so a group may be only a fragment of its pathway.

Subsystems (reactions, genes):
- Exchange and demand reactions: 131, 0
- Cell Envelope Biosynthesis: 110, 36
- Cofactor and Prosthetic Group Biosynthesis: 108, 85
- Glycerophospholipid metabolism: 96, 7
- Nucleotide Salvage Pathway: 90, 42
- Transport, Inner Membrane: 80, 23
- Alternate Carbon Metabolism: 74, 46
- Transport, Outer Membrane Porin: 58, 3
- Transport: 44, 23
- Membrane Lipid Metabolism: 44, 18
- Inorganic Ion Transport and Metabolism: 30, 13
- Murein Recycling: 28, 13
- Transport, extracellular: 27, 12
- Purine and Pyrimidine Biosynthesis: 23, 21
- Glycolysis / Gluconeogenesis: 21, 24
- Tyrosine, Tryptophan, and Phenylalanine Metabolism: 21, 19
- Methionine Metabolism: 19, 14
- Lysine metabolism: 16, 8
- Reactions with no subsystem: 16, 10
- Arginine and proline metabolism: 15, 15
- Lipopolysaccharide Biosynthesis / Recycling: 15, 15
- Histidine metabolism: 14, 13
- Transport, Outer Membrane: 13, 2
- Threonine and Lysine Metabolism: 12, 12
- Folate Metabolism: 12, 7
- Murein Biosynthesis: 11, 5
- Citric Acid Cycle: 10, 12
- Amino acids and related molecules: 10, 6
- Cysteine Metabolism: 9, 17
- Valine, leucine, and isoleucine metabolism: 8, 6
- Glycine and Serine Metabolism: 8, 8
- Pentose phosphate pathway: 8, 8
- 4 hydroxyphenylacetate catabolism: 7, 2
- NAD Metabolism: 7, 8
- Lipids: 6, 5
- Pyruvate metabolism: 6, 4
- Vitamins and Cofactor Biosynthesis: 6, 4
- Alanine and Aspartate Metabolism: 6, 8
- Glutamate metabolism: 6, 7
- Tyrosine metabolism: 5, 4
- Anaplerotic Reactions: 5, 5
- Nucleotides and nucleic acids: 4, 4
- Aromatic Compounds Degradation, Toluene Pathway: 4, 2
- Lysine biosynthesis: 4, 3
- Nucleotide Metabolism: 4, 4
- Amino Acid Metabolism: 4, 4
- Sulfur metabolism: 4, 1
- Nitrogen metabolism: 4, 3
- Oxidative Phosphorylation: 4, 11
- Pyrimidine metabolism: 4, 3
- Valine, leucine and isoleucine degradation: 4, 2
- Riboflavin metabolism: 3, 3
- Butanoate metabolism: 3, 3
- Purine metabolism: 3, 2
- Sterol Biosynthesis: 3, 1
- Carbohydrates and related molecules: 3, 1
- Central Metabolism: 3, 6
- Galactose metabolism: 3, 1
- Glycine, serine, alanine, and threonine metabolism: 3, 2
- Mannan Metabolism: 3, 1
- Fatty Acid Degradation: 2, 3
- Nucleotides: 2, 3
- TCA cycle: 2, 3
- Glycerolipid metabolism: 2, 3
- Redox Metabolism: 2, 2
- cyanophycin metabolism: 2, 2
- Polyprenyl Metabolism: 2, 1
- Glyoxylate and dicarboxylate metabolism: 2, 2
- Glucan Metabolism: 2, 1
- Methylglyoxal Metabolism: 2, 1
- Biomass and maintenance functions: 2, 3
- Gluconeogenesis: 2, 2
- Respiration: 2, 2
- Xylan Metabolism: 2, 1
- Ubiquinone and other terpenoid-quinone biosynthesis: 1, 1
- Benzoate degradation: 1, 1
- Urea cycle and metabolism of amino groups: 1, 1
- Propanoate metabolism: 1, 1
- Coenzymes and prosthetic groups: 1, 0
- IMP Biosynthesis: 1, 2
- Tryptophan metabolism: 1, 1
- Starch metabolism: 1, 1
- Phenylalanine, tyrosine and tryptophan biosynthesis: 1, 2
- ARG transport: 1, 0
- Folate biosynthesis: 1, 1
- Phenylacetyl-CoA pathway: 1, 3
- Fatty acid activation: 1, 1
- Fatty Acid Metabolism: 1, 0
- Putative Transporters: 1, 0
- Glyoxylate Metabolism: 1, 0
- Glycogen Metabolism: 1, 1
- Calvin cycle/Pentose phosphate pathway: 1, 0
- Glutathione metabolism: 1, 1
- Terpenoid backbone biosynthesis: 1, 1
- Citrate cycle (TCA cycle): 1, 1
- Laminarine Metabolism: 1, 1
- 1 2 Propanediol Catabolism: 1, 0
- Starch and sucrose metabolism: 1, 1
- Other: 1, 0
- Nitrite metabolism: 1, 1
- Phenylalanine metabolism: 1, 0
- Vitamin B6 metabolism: 1, 1
- Pyridoxine Metabolism: 1, 1
- SUCC transport: 1, 1
- FUM transport: 1, 0
- Lipopolysaccharide biosynthesis: 1, 1
- Cofactor and Prosthetic Group Metabolism: 1, 4
- Thiamine metabolism: 1, 0
- Aminosugar metabolism: 1, 1

Biomass reaction Biomass reaction: 0.000215957 10-Formyltetrahydrofolate + 0.497466 L-Alanine + 0.000215957 S-Adenosyl-L-methionine + 0.286451 L-Arginine + 0.233442 L-Asparagine + 0.233442 L-Aspartate + 52.4155 ATP + 0.00504062 Calcium + 0.00504062 Chloride + 0.000557809 Coenzyme A + 9.68419e-05 Co2+ + 0.129292 CTP + 0.000686609 Cu2+ + 0.0886878 L-Cysteine + 0.0253397 DATP + 0.0261638 DCTP + 0.0261638 DGTP + 0.0253397 DTTP + 0.000215957 Flavin adenine dinucleotide oxidized + 0.00650293 Fe2+ + 0.00756142 Fe3+ + 0.254849 L-Glutamine + 0.254849 L-Glutamate + 0.59329 Glycine + 0.208303 GTP + 47.0666 H2O + 0.0917461 L-Histidine + 0.281354 L-Isoleucine + 0.189029 Potassium + 0.436303 L-Leucine + 0.332324 L-Lysine + 0.148832 L-Methionine + 0.00840103 Magnesium + 0.000215957 5,10-Methylenetetrahydrofolate + 0.000669178 Mn2+ + 9.68419e-05 Menaquinol 8 + 0.00177318 Nicotinamide adenine dinucleotide + 0.000432883 Nicotinamide adenine dinucleotide phosphate + 0.179414 L-Phenylalanine + 0.214074 L-Proline + 0.000215957 Pyridoxal 5'-phosphate + 0.000215957 Riboflavin + 0.208977 L-Serine + 0.004201 Sulfate + 0.000215957 5,6,7,8-Tetrahydrofolate + 0.000215957 Thiamine diphosphate + 0.245675 L-Threonine + 0.0550478 L-Tryptophan + 0.133541 L-Tyrosine + 0.0968419 Undecaprenyl-diphospho-N-acetylmuramoyl-(N-acetylglucosamine)-L-ala-D-glu-meso-2,6-diaminopimeloyl-D-ala-D-ala + 0.139553 UTP + 0.409798 L-Valine + 0.000330231 Zinc => 52.2462 ADP + 52.2462 H+ + 52.242 Phosphate + 0.749462 Diphosphate